Lysine degradation - Sphingopyxis sp. J-6
KEGG pathway spjj00310
Organism: Sphingopyxis sp. J-6 (Prokaryotes > Bacteria > Alphaproteobacteria > Sphingopyxis)
Genes are placed on KEGG's reference pathway by orthology. The organism may not use every step.
Class: Metabolism > Amino acid metabolism

## Reactions
  5-Oxopentanoate <=> Glutarate. 5-Oxopentanoate + NAD+ + H2O <=> Glutarate + NADH + H+ (R02401, EC 1.2.1.20). Catalysed by succinate-semialdehyde dehydrogenase / glutarate-semialdehyde dehydrogenase: V6U71_01900.
  Glutarate => Glutaryl-CoA. Glutarate + Succinyl-CoA <=> Glutaryl-CoA + Succinate (R13035, EC 2.8.3.-). Catalysed by glutaryl-CoA transferase: V6U71_03735, V6U71_19805.
  Glutaryl-CoA => Crotonoyl-CoA. Glutaryl-CoA + Electron-transferring flavoprotein <=> Crotonoyl-CoA + Reduced electron-transferring flavoprotein + CO2 (R02488, EC 1.3.8.6). Catalysed by glutaryl-CoA dehydrogenase: V6U71_03535, V6U71_03730, V6U71_19810.
  Crotonoyl-CoA => (S)-3-Hydroxybutanoyl-CoA. (S)-3-Hydroxybutanoyl-CoA <=> Crotonoyl-CoA + H2O (R03026, EC 4.2.1.17). Catalysed by enoyl-CoA hydratase: V6U71_19210.
  Acetoacetyl-CoA => Acetyl-CoA. 2 Acetyl-CoA <=> CoA + Acetoacetyl-CoA (R00238, EC 2.3.1.9). Catalysed by acetyl-CoA C-acetyltransferase: V6U71_02185, V6U71_02330, V6U71_02465, V6U71_02960, V6U71_03905, V6U71_03955, bktB (V6U71_04925), V6U71_06420, V6U71_06425, V6U71_08210, V6U71_09110.
  Delta1-Piperideine-2-carboxylate => L-Pipecolate. L-Pipecolate + NADP+ <=> Delta1-Piperideine-2-carboxylate + NADPH + H+ (R02203, EC 1.5.1.21). Catalysed by delta1-piperideine-2-carboxylate reductase: V6U71_21080.
  L-Pipecolate => (S)-2,3,4,5-Tetrahydropyridine-2-carboxylate. (S)-2,3,4,5-Tetrahydropyridine-2-carboxylate <=> L-Pipecolate (R08414). Catalysed by L-pipecolate oxidase: V6U71_05330.
  L-2-Aminoadipate 6-semialdehyde <=> L-2-Aminoadipate (R13037). Catalysed by L-aminoadipate-semialdehyde dehydrogenase: V6U71_05335.
  [Dihydrolipoyllysine-residue succinyltransferase] S-glutaryldihydrolipoyllysine => Glutaryl-CoA. Glutaryl-CoA + Enzyme N6-(dihydrolipoyl)lysine <=> CoA + [Dihydrolipoyllysine-residue succinyltransferase] S-glutaryldihydrolipoyllysine (R02571, EC 2.3.1.61). Catalysed by 2-oxoglutarate dehydrogenase E2 component (dihydrolipoamide succinyltransferase): odhB (V6U71_01390).
  Enzyme N6-(dihydrolipoyl)lysine => Enzyme N6-(lipoyl)lysine. Enzyme N6-(dihydrolipoyl)lysine + NAD+ <=> Enzyme N6-(lipoyl)lysine + NADH + H+ (R07618, EC 1.8.1.4). Catalysed by dihydrolipoyl dehydrogenase: lpdA (V6U71_01400), lpdA (V6U71_09055).
  4-Trimethylammoniobutanal => 4-Trimethylammoniobutanoate. 4-Trimethylammoniobutanal + NAD+ + H2O <=> 4-Trimethylammoniobutanoate + NADH + H+ (R03283, EC 1.2.1.3). Catalysed by aldehyde dehydrogenase (NAD+): V6U71_07460, V6U71_09270, V6U71_09430, V6U71_16750.
